Regulon: LOC106332740 targets
Species: Brassica oleracea
Database: PlantRegMap
Product: probable WRKY transcription factor 29
Method: promoter motif matches that lie in conserved elements or pass the FunTFBS conservation filter

Targets with a functional binding site (FunTFBS) (76):
LOC106338664, LOC106292740, LOC106324879, LOC106327188, LOC106326294, LOC106329088, LOC106311842, LOC106341521, LOC106333910, LOC106316673, LOC106308237, LOC106307303, LOC106311840, LOC106301760, TRNAD-GUC, LOC106310928, LOC106320811, LOC106334828, LOC106332973, LOC106343521, LOC106310997, LOC106324175, LOC106328782, LOC106325744, LOC106327660,
LOC106298826, LOC106309450, LOC106326299, LOC106298400, LOC106316982, LOC106332493, LOC106304499, LOC106296447, LOC106327487, LOC106299028, LOC106323150, LOC106315470, LOC106294196, LOC106322997, LOC106333086, LOC106339226, LOC106302898, LOC106336627, LOC106338852, LOC106309372, LOC106309514, LOC106340811, LOC106315460, LOC106325982, LOC106332177,
LOC106326738, LOC106327086, LOC106321076, LOC106323674, LOC106335312, LOC106310006, LOC106310007, LOC106296217, LOC106298871, LOC106336819, LOC106295619, LOC106335230, LOC106304721, LOC106309455, LOC106344821, LOC106325914, LOC106329491, LOC106327183, LOC106325220, LOC106332148, LOC106331653, LOC106317487, LOC106318223, LOC106295354, LOC106327007,
LOC106314315

Targets with a motif in a conserved element (283):
atp1, cob, LOC106292336, LOC106292406, LOC106292793, LOC106293288, LOC106293456, LOC106293774, LOC106293808, LOC106293841, LOC106294090, LOC106295162, LOC106295323, LOC106295373, LOC106295629, LOC106296009, LOC106296262, LOC106296330, LOC106296367, LOC106296409, LOC106296656, LOC106296824, LOC106296875, LOC106297908, LOC106297924,
LOC106297956, LOC106298217, LOC106298521, LOC106298523, LOC106298525, LOC106298531, LOC106298654, LOC106298839, LOC106299113, LOC106299133, LOC106299165, LOC106299910, LOC106300041, LOC106300516, LOC106300519, LOC106300578, LOC106300810, LOC106300894, LOC106300963, LOC106301116, LOC106301283, LOC106301403, LOC106301901, LOC106302270, LOC106302530,
LOC106304019, LOC106304582, LOC106304605, LOC106305036, LOC106305336, LOC106305374, LOC106305510, LOC106305637, LOC106305709, LOC106305807, LOC106306017, LOC106306373, LOC106306504, LOC106306644, LOC106306668, LOC106306880, LOC106307001, LOC106307043, LOC106307093, LOC106307129, LOC106307551, LOC106307853, LOC106307877, LOC106307878, LOC106307963,
LOC106308067, LOC106308178, LOC106309106, LOC106309251, LOC106309312, LOC106309968, LOC106309989, LOC106310028, LOC106310241, LOC106310290, LOC106310585, LOC106310667, LOC106310676, LOC106310735, LOC106310787, LOC106310807, LOC106311606, LOC106311729, LOC106311853, LOC106311879, LOC106311937, LOC106312127, LOC106312222, LOC106312302, LOC106312362,
LOC106312390, LOC106312406, LOC106312515, LOC106312561, LOC106312596, LOC106312624, LOC106312759, LOC106313391, LOC106313392, LOC106313439, LOC106313469, LOC106313487, LOC106313670, LOC106313913, LOC106313997, LOC106314072, LOC106314192, LOC106314699, LOC106315550, LOC106315647, LOC106315731, LOC106316030, LOC106316059, LOC106316269, LOC106316387,
LOC106316436, LOC106316671, LOC106316972, LOC106316990, LOC106317139, LOC106317320, LOC106317812, LOC106318022, LOC106318062, LOC106318179, LOC106318283, LOC106318393, LOC106318924, LOC106319053, LOC106319406, LOC106319597, LOC106319680, LOC106319759, LOC106320105, LOC106320327, LOC106320667, LOC106320914, LOC106321015, LOC106321027, LOC106321325,
LOC106322418, LOC106322465, LOC106322762, LOC106322821, LOC106322979, LOC106323152, LOC106323456, LOC106323836, LOC106324256, LOC106324312, LOC106324542, LOC106324793, LOC106324870, LOC106324964, LOC106324965, LOC106325244, LOC106325321, LOC106325402, LOC106325435, LOC106325466, LOC106325542, LOC106325872, LOC106326112, LOC106326356, LOC106326360,
LOC106326454, LOC106326598, LOC106326759, LOC106327090, LOC106327209, LOC106327440, LOC106327456, LOC106327476, LOC106327648, LOC106327734, LOC106327735, LOC106328014, LOC106328291, LOC106328641, LOC106328720, LOC106328866, LOC106329288, LOC106329337, LOC106329363, LOC106329468, LOC106329624, LOC106329717, LOC106329816, LOC106329854, LOC106329855,
LOC106329888, LOC106330295, LOC106330623, LOC106331131, LOC106331262, LOC106331269, LOC106331350, LOC106331432, LOC106331519, LOC106331755, LOC106331843, LOC106332027, LOC106332184, LOC106332572, LOC106332578, LOC106332699, LOC106332935, LOC106333022, LOC106333174, LOC106333296, LOC106333360, LOC106333662, LOC106333761, LOC106333779, LOC106333846,
LOC106333976, LOC106334083, LOC106334261, LOC106334544, LOC106334774, LOC106334846, LOC106335389, LOC106335562, LOC106335742, LOC106335960, LOC106335973, LOC106336216, LOC106336218, LOC106336318, LOC106336811, LOC106336901, LOC106337195, LOC106337962, LOC106337964, LOC106338564, LOC106338723, LOC106339058, LOC106339105, LOC106339220, LOC106339400,
LOC106339861, LOC106340229, LOC106340401, LOC106340471, LOC106340580, LOC106340738, LOC106340924, LOC106340950, LOC106341215, LOC106341422, LOC106341607, LOC106341679, LOC106341861, LOC106341911, LOC106341914, LOC106342310, LOC106342347, LOC106342497, LOC106343017, LOC106343286, LOC106343334, LOC106343967, LOC106343993, LOC106344279, LOC106344424,
LOC106344472, LOC106344551, LOC106344949, TRNAA-AGC, TRNAF-GAA, TRNAG-UCC, TRNAP-UGG, trnS
